Glycine cleavage in Haloprofundus halobius SEDH52

Genome GCF_020097835.1 (Euryarchaeota); 5 of 5 orthologous groups present.

- GcvP1, Glycine cleavage system protein P (pyridoxal-binding), N-terminal domain (COG0403; EC 1.4.4.2): LAQ74_RS03135 (WP_224334985.1, 442 aa)
  N(6)-[(R)-lipoyl]-L-lysyl-[glycine-cleavage complex H protein] + glycine + H(+) = N(6)-[(R)-S(8)-aminomethyldihydrolipoyl]-L-lysyl-[glycine-cleavage complex H protein] + CO2
- GcvP2, Glycine cleavage system protein P (pyridoxal-binding), C-terminal domain (COG1003; EC 1.4.4.2): LAQ74_RS03140 (WP_224334992.1, 477 aa)
  N(6)-[(R)-lipoyl]-L-lysyl-[glycine-cleavage complex H protein] + glycine + H(+) = N(6)-[(R)-S(8)-aminomethyldihydrolipoyl]-L-lysyl-[glycine-cleavage complex H protein] + CO2
- GcvT, Glycine cleavage system protein T (aminomethyltransferase) (COG0404; EC 2.1.2.10): LAQ74_RS03125 (WP_224334981.1, 370 aa), LAQ74_RS07170 (WP_224336505.1, 835 aa), LAQ74_RS12835 (WP_224332929.1, 366 aa)
  N(6)-[(R)-S(8)-aminomethyldihydrolipoyl]-L-lysyl-[protein] + (6S)-5,6,7,8-tetrahydrofolate = N(6)-[(R)-dihydrolipoyl]-L-lysyl-[protein] + (6R)-5,10-methylene-5,6,7,8-tetrahydrofolate + NH4(+)
- GcvH, Glycine cleavage system protein H (lipoate-binding) (COG0509): LAQ74_RS03130 (WP_224334983.1, 125 aa)
- Lpd, Dihydrolipoyl dehydrogenase (COG1249; EC 1.8.1.4): LAQ74_RS12080 (WP_224332792.1, 465 aa), LAQ74_RS15510 (WP_224333451.1, 475 aa)
  N(6)-[(R)-dihydrolipoyl]-L-lysyl-[protein] + NAD(+) = N(6)-[(R)-lipoyl]-L-lysyl-[protein] + NADH + H(+)
